Central Metabolism in Sphingomonas taxi ATCC 55669
Subsystem of EMBL GEMs Sphingomonas taxi ATCC 55669, a genome-scale metabolic model of Sphingomonas taxi ATCC 55669. It holds 4 reactions and 7 genes.
The model file names no subsystems; reactions are grouped by the subsystem or pathway that their identifiers have in BiGG, VMH, KEGG or MetaCyc, so a group may be only a fragment of its pathway.

1. Glycerol-3-phosphate dehydrogenase (FAD), EC 1.1.99.5
   Flavin adenine dinucleotide oxidized + Glycerol 3-phosphate => Dihydroxyacetone phosphate + Flavin adenine dinucleotide reduced  (cytosol)
   Genes: WP_038658941.1

2. Inositol 2-dehydrogenase, EC 1.1.1.18
   Myo-Inositol + Nicotinamide adenine dinucleotide => H+ + Nicotinamide adenine dinucleotide - reduced + 2-Inosose  (cytosol)
   Genes: WP_038660521.1 or WP_038666558.1

3. 3-oxoacid CoA-transferase (Succinyl-CoA: acetoacetate), EC 2.8.3.5
   Acetoacetate + Succinyl-CoA => Acetoacetyl-CoA + Succinate  (cytosol)
   Genes: WP_038662805.1 or WP_038662816.1 or (WP_038662805.1 and WP_038662816.1) or (WP_038662805.1 and WP_038665521.1)

4. Pyruvate,phosphate dikinase., EC 2.7.9.1
   ATP + Phosphate + Pyruvate => AMP + H+ + Phosphoenolpyruvate + Diphosphate  (cytosol)
   Genes: WP_038662819.1

Genes: WP_038658941.1, WP_038660521.1, WP_038666558.1, WP_038662805.1, WP_038662816.1, WP_038665521.1, WP_038662819.1